Caprolactam degradation - Micrococcus porci
KEGG pathway mpor00930
Organism: Micrococcus porci (Prokaryotes > Bacteria > Actinomycetota > Micrococcus)
The steps and any description are KEGG's general ones. This genome's genes are matched to them by orthology.
Class: Metabolism > Xenobiotics biodegradation and metabolism

Reactions:
* 5-Carboxy-2-pentenoyl-CoA => (3S)-3-Hydroxyadipyl-CoA. 5-Carboxy-2-pentenoyl-CoA + H2O <=> (3S)-3-Hydroxyadipyl-CoA (R06942, EC 4.2.1.17). Catalysed by enoyl-CoA hydratase: KW076_00470; 3-hydroxyacyl-CoA dehydrogenase / enoyl-CoA hydratase / 3-hydroxybutyryl-CoA epimerase: KW076_03685.
* (3S)-3-Hydroxyadipyl-CoA => 3-Oxoadipyl-CoA. (3S)-3-Hydroxyadipyl-CoA + NAD+ <=> 3-Oxoadipyl-CoA + NADH + H+ (R06941, EC 1.1.1.35). Catalysed by 3-hydroxyacyl-CoA dehydrogenase / enoyl-CoA hydratase / 3-hydroxybutyryl-CoA epimerase: KW076_03685.
